Sulfur metabolism in Chlorogloeopsis fritschii PCC 6912
Subsystem of EMBL GEMs Chlorogloeopsis fritschii PCC 6912, a genome-scale metabolic model of Chlorogloeopsis fritschii PCC 6912. It holds 3 reactions and 1 gene.
The model file names no subsystems; reactions are grouped by the subsystem or pathway that their identifiers have in BiGG, VMH, KEGG or MetaCyc, so a group may be only a fragment of its pathway.

- Adenosine 5'-phosphosulfate + Reduced thioredoxin => AMP + 2 H+ + Sulfite + Oxidized thioredoxin in the cytosol. Adenosine 5'-phosphosulfate reductase; (EC 1.8.4.10), encoded by WP_016872700.1.
- 2 Reduced glutathione + Thiosulfate <=> Oxidized glutathione + Hydrogen sulfide + Sulfite in the cytosol. Thiosulfate Reductase (EC 2.8.1.3), no gene assigned.
- 3 Menaquinol 8 [cytosol] + 2 H+ [periplasm] + Sulfite [periplasm] => 3 Menaquinone 8 [cytosol] + 3 H2O [periplasm] + Hydrogen sulfide [periplasm]. Sulfite reductase (menaquinol) periplasmic, no gene assigned.